# Nucleotide metabolism > purines > ribonucleotide (RN) anabolism > adenylosuccinate synthase

Organism: Olea europaea
Source: MapMan bin assignment (PLAZA 5.0)

Genes assigned to this bin (2):
- Oeu064325.1
- Oeu018018.1

Identifier: 6.1.1.10
Parent bin: Nucleotide metabolism > purines > ribonucleotide (RN) anabolism
